Organism: Litorilituus lipolyticus. Proteins placed by automatic annotation (unreviewed entries).

Other members. Genes: EPA86_13425 (A0A502KZ97)

Pathway: L-tyrosine biosynthesis (amino-acid biosynthesis) in Litorilituus lipolyticus.
